L-methionine biosynthesis via de novo pathway in Thermococcus litoralis DSM 5473

Class: Amino-acid biosynthesis. Proteins placed by automatic annotation (unreviewed entries).

Sub-pathway: L-homoserine from L-aspartate
Step 1 of 3: aspartate kinase (EC 2.7.2.4). Genes: OCC_03437 (H3ZQA9)
  L-aspartate + ATP = 4-phospho-L-aspartate + ADP [RHEA:23776]

Not placed at a step:
Other members. Genes: OCC_04158 (H3ZPI1)
